Organism: Zea mays
Source: MapMan bin assignment (MapMan store resource 537)

Genes assigned to this bin (1):
- LOC103626515 (uncharacterized LOC103626515)

MapMan bin: Cell division > plastid division > thylakoid organisation > thylakoid biogenesis factor (ANU10)
Identifier: 13.5.3.7
Parent bin: Cell division > plastid division > thylakoid organisation
